One subsystem of EMBL GEMs Lysinimicrobium mangrovi NBRC 105856, a genome-scale metabolic model of Lysinimicrobium mangrovi NBRC 105856: 7 reactions and 3 genes.
The model file names no subsystems; reactions are grouped by the subsystem or pathway that their identifiers have in BiGG, VMH, KEGG or MetaCyc, so a group may be only a fragment of its pathway.

1. Beta glucosidase  cellobiose, EC 3.2.1.21, 3.2.1.74
   H2O + Cellobiose -> 2 D-Glucose  (extracellular space)
   Genes: WP_042212017.1

2. Beta glucosidase  methyl alpha D glucoside, EC 3.2.1.21
   H2O + Alpha Methyl D glucoside -> D-Glucose + Methanol  (extracellular space)
   Genes: WP_042212017.1

3. Beta glucosidase, EC 3.2.1.21
   H2O + Beta Methylglucoside -> D-Glucose + Methanol  (extracellular space)
   Genes: WP_042212017.1

4. Inositol catabolic reactions  lumped
   ATP + 2-Inosose -> ADP + Dihydroxyacetone phosphate + 2 H+ + Malonate semialdehyde  (cytosol)

5. Alpha N arabinofuranosidase
   3 H2O + Alpha L Arabinan -> 3 L-Arabinose  (extracellular space)
   Genes: WP_042213401.1

6. Maltodextrin glucosidase  dextrin
   2 H2O + Dextrin -> 2 D-Glucose  (cytosol)
   Genes: WP_042215263.1

7. B phosphoglucomutase, EC 5.4.2.6
   Beta D glucose 6 phosphate <-> Beta D Glucose 1 phosphate  (cytosol)

Genes: WP_042212017.1, WP_042213401.1, WP_042215263.1

Subsystem: Carbohydrates and related molecules